Organism: Setaria viridis
Source: MapMan bin assignment (PLAZA 5.0)

Genes assigned to this bin (2):
- LOC117855518 (uncharacterized LOC117855518)
- LOC117865823 (uncharacterized LOC117865823)

MapMan bin: Protein modification > lipidation > glycophosphatidylinositol (GPI) anchor addition > GPI pre-assembly > GPI N-acetylglucosamine transferase complex > component PIG-H
Identifier: 18.3.4.1.1.3
Parent bin: Protein modification > lipidation > glycophosphatidylinositol (GPI) anchor addition > GPI pre-assembly > GPI N-acetylglucosamine transferase complex
